Organism: Halarcobacter anaerophilus. Proteins placed by automatic annotation (unreviewed entries).

Sub-pathway: D-alanine from L-alanine
Step 1 of 1: alanine racemase (EC 5.1.1.1). Genes: CRV06_12575 (A0A4Q0XVN7)
  L-alanine = D-alanine [RHEA:20249]

Pathway: D-alanine biosynthesis (amino-acid biosynthesis) in Halarcobacter anaerophilus.
